Organism: Diaminobutyricimonas aerilata. Proteins placed by automatic annotation (unreviewed entries).

Sub-pathway: GMP from XMP (L-Gln route)
Step 1 of 1: GMP synthase (glutamine-hydrolyzing) (EC 6.3.5.2). Genes: guaA (CLV46_2731, A0A2M9CML6)
  XMP + L-glutamine + ATP + H2O = GMP + L-glutamate + AMP + diphosphate + 2 H(+) [RHEA:11680]

Pathway: GMP biosynthesis (purine metabolism) in Diaminobutyricimonas aerilata.
